phaeogem Pylaiella littoralis: glutathione-peroxide redox reactions
Organism: Pylaiella littoralis
3 reactions and 23 genes.

1. PHGPX
   2 glutathione + a hydroperoxy-fatty-acyl-[lipid] => glutathione disulfide + a hydroxy-fatty-acyl-[lipid] + H2O  (cytosol)
   Genes: (P_littoralis_Contig53_90_1) or (P_littoralis_Contig704_53_1) or (P_littoralis_Contig53_90_1 and P_littoralis_Contig704_53_1) or (P_littoralis_Contig97_34_4)

2. glutathione:NADP+ oxidoreductase
   glutathione disulfide + NADPH + H+ => NADP+ + 2 glutathione  (cytosol)
   Genes: (P_littoralis_Contig5_2_2) or (P_littoralis_Contig133_37_1)

3. Glutathione:hydrogen-peroxide oxidoreductase
   2 glutathione + hydrogen peroxide => glutathione disulfide + 2 H2O  (cytosol)
   Genes: (P_littoralis_Contig3_225_2) or (P_littoralis_Contig53_90_1) or (P_littoralis_Contig223_59_1) or (P_littoralis_Contig584_18_3) or (P_littoralis_Contig42_16_2) or (P_littoralis_Contig704_53_1) or (P_littoralis_Contig97_34_4) or (P_littoralis_Contig143_31_1) or (P_littoralis_Contig35_216_1) or (P_littoralis_Contig1511_3_1) or (P_littoralis_Contig253_33_1) or (P_littoralis_Contig212_53_1) or (P_littoralis_Contig306_47_2) or (P_littoralis_Contig583_3_3 and P_littoralis_Contig583_7_1 and P_littoralis_Contig583_5_1) or (P_littoralis_Contig6_229_2) or (P_littoralis_Contig871_26_1) or (P_littoralis_Contig716_1_1) or (P_littoralis_Contig53_90_1 and P_littoralis_Contig704_53_1) or (P_littoralis_Contig414_72_15) or (P_littoralis_Contig223_26_1)